Organism: Taylorella asinigenitalis MCE3. Proteins placed by automatic annotation (unreviewed entries).

Sub-pathway: isocitrate from oxaloacetate
Step 1 of 2: citrate synthase (unknown stereospecificity) (EC 2.3.3.16); citrate (Si)-synthase (EC 2.3.3.1). Genes: TASI_1018 (G4QBW1)
  oxaloacetate + acetyl-CoA + H2O = citrate + CoA + H(+) [RHEA:16845]
Step 2 of 2: aconitate hydratase (EC 4.2.1.3); 2-methylisocitrate dehydratase (EC 4.2.1.99). Genes: TASI_0659 (G4QAX1)
  citrate = D-threo-isocitrate [RHEA:10336]
  (2S,3R)-3-hydroxybutane-1,2,3-tricarboxylate = 2-methyl-cis-aconitate + H2O [RHEA:17941]

Sub-pathway: succinate from succinyl-CoA (ligase route)
Step 1 of 1: succinate--CoA ligase (ADP-forming) (EC 6.2.1.5); succinate--CoA ligase (GDP-forming) (EC 6.2.1.4). Genes: sucC (TASI_0745, G4Q9H9), sucD (TASI_0746, G4Q9I0)
  succinate + ATP + CoA = succinyl-CoA + ADP + phosphate [RHEA:17661]
  GTP + succinate + CoA = succinyl-CoA + GDP + phosphate [RHEA:22120]

Sub-pathway: fumarate from succinate (eukaryal route)
Step 1 of 1: succinate dehydrogenase (EC 1.3.5.1). Genes: TASI_1021 (G4QBW4)
  a quinone + succinate = fumarate + a quinol [RHEA:40523]

Not placed at a step:
Other members. Genes: TASI_1022 (G4QBW5)

Pathway: tricarboxylic acid cycle (carbohydrate metabolism) in Taylorella asinigenitalis MCE3.
